# Cellular respiration > oxidative phosphorylation > NADH dehydrogenase complex > non-core modules > beta subcomplex > component NDUFB7

Organism: Glycine max
Source: MapMan bin assignment (PLAZA 5.0)

Genes assigned to this bin (1):
- LOC100306450 (uncharacterized LOC100306450)

Identifier: 2.4.1.4.2.5
Parent bin: Cellular respiration > oxidative phosphorylation > NADH dehydrogenase complex > non-core modules > beta subcomplex
